1,2-propanediol degradation in Thermotoga petrophila RKU-1

Class: Polyol metabolism. Proteins placed by automatic annotation (unreviewed entries).

Member: phosphate propanoyltransferase (EC 2.3.1.222). Genes: Tpet_0542 (A5IK40)
  propanoyl-CoA + phosphate = propanoyl phosphate + CoA [RHEA:28046]
